# mRNA surveillance pathway - Anopheles marshallii
KEGG pathway amrs03015
Organism: Anopheles marshallii (Eukaryotes > Animals > Insects > Diptera)
Derived from the reference map by orthology, which does not show that the pathway is active here.
Only part of this genome's gene assignments is listed here.
Class: Genetic Information Processing > Translation

## Interactions and regulation (reference wiring, genes placed by orthology)
- Key: -> activation, -| inhibition, => induced expression, =| repressed expression, --- binding, -+- dissociation, ..> indirect effect, -/- lost interaction, ... state change.
- Cbp80 --- Cbp20; Upf1
- Cpsf5 --- Cpsf6
- cbc --- Pcf11
- the complex of Fip1 + Cpsf73 + CPSF2 + CPSF1 + Clp --- the complex of Wdr33 + Wdr82 + flw/128709531 [PPP1C] + Ssu72
- 128706744 [NXF] --- Nxt1
- Sym --- the complex of CstF50 + su(f)
- eRF1 --- the complex of Upf1 + Upf2 + Upf3
- the complex of Upf1 + Upf2 + Upf3 --- eRF3
- nonC --- mts group (mts, tws, wdb, Pp2A-29B, 128709705 [PPP2R3])
- nonC -> Upf1 (phosphorylation, binding/association)
- mts group --- Smg5; Smg6
- Smg5 --- Upf1
- Smg6 --- Upf1
- HBS1 --- pelo

## Genes
- Rnmt (128707972): mRNA (guanine-N7-)-methyltransferase [K00565; EC 2.1.1.56]
- eRF1 (128709954): peptide chain release factor subunit 1 [K03265]
- eRF3 (128715692): peptide chain release factor subunit 3 [K03267]
- Pp2A-29B (128715616): serine/threonine-protein phosphatase 2A regulatory subunit A [K03456]
- tws (128709628): serine/threonine-protein phosphatase 2A regulatory subunit B [K04354]
- mts (128711831): serine/threonine-protein phosphatase 2A catalytic subunit [K04382; EC 3.1.3.16]
- Sym (128708442): symplekin [K06100]
- 128709531: serine/threonine-protein phosphatase alpha-2 isoform isoform X1 [K06269; EC 3.1.3.16]
- flw (128709772): serine/threonine-protein phosphatase PP1-beta catalytic subunit [K06269; EC 3.1.3.16]
- pelo (128711207): protein pelota [K06965]
- nonC (128716085): serine/threonine-protein kinase SMG1 [K08873; EC 2.7.11.1]
- Smg6 (128710512): protein SMG6 [K11124; EC 3.1.-.-]
- Smg5 (128713954): protein SMG5 [K11125]
- 128709705: serine/threonine-protein phosphatase 2A regulatory subunit B'' subunit gamma-like [K11583]
- wdb (128709125): serine/threonine-protein phosphatase 2A 56 kDa regulatory subunit epsilon isoform [K11584]
- 128716248: ATP-dependent RNA helicase WM6-like [K12812; EC 5.6.2.7]
- tsu (128711557): RNA-binding protein 8A [K12876]
- mago (128709626): protein mago nashi [K12877]
- Ref1 (128712103): THO complex subunit 4 [K12881]
- Cbp80 (128719410): nuclear cap-binding protein subunit 1 [K12882]
- Cbp20 (128706930): nuclear cap-binding protein subunit 2 [K12883]
- 128709126: ATP-dependent RNA helicase [K13025; EC 5.6.2.7]
- caz (128717349): RNA-binding protein FUS [K13098]
- Pnn (128707693): pinin [K13114]
- mRNA-cap (128712683): mRNA-capping enzyme [K13917; EC 2.7.7.50, 3.6.1.74]
- 128706744: nuclear RNA export factor 1-like [K14284]
- Nxt1 (128710920): NTF2-related export protein 1/2 [K14285]
- Pym (128714208): partner of Y14 and mago [K14294]
- Bin1 (128706698): histone deacetylase complex subunit SAP18 [K14324]
- RnpS1 (128710805): RNA-binding protein with serine-rich domain 1 [K14325]
- Upf1 (128707152): regulator of nonsense transcripts 1 [K14326; EC 5.6.2.5, 5.6.2.3]
- Upf2 (128713239): regulator of nonsense transcripts 2 [K14327]
- Upf3 (128713775): regulator of nonsense transcripts 3 [K14328]
- hrg (128719564): poly(A) polymerase [K14376; EC 2.7.7.19]
- Pabp2 (128711421): polyadenylate-binding protein 2 [K14396]
- Cpsf5 (128712081): cleavage and polyadenylation specificity factor subunit 5 [K14397]
- Cpsf6 (128711906): cleavage and polyadenylation specificity factor subunit 6/7 [K14398]
- cbc (128714613): polyribonucleotide 5'-hydroxyl-kinase [K14399; EC 2.7.1.78]
- Pcf11 (128718962): uncharacterized protein LOC128718962 [K14400]
- CPSF1 (128719449): cleavage and polyadenylation specificity factor subunit 1 [K14401]
- CPSF2 (128708024): cleavage and polyadenylation specificity factor subunit 2 [K14402]
- Cpsf73 (128708074): cleavage and polyadenylation specificity factor 73 [K14403; EC 3.1.27.-]
- Clp (128719516): cleavage and polyadenylation specificity factor subunit 4 [K14404]
- Fip1 (128707490): pre-mRNA 3'-end-processing factor FIP1 [K14405]
- CstF50 (128708143): cleavage stimulation factor subunit 1 [K14406]
- su(f) (128718852): cleavage stimulation factor subunit 3 [K14408]
- HBS1 (128706871): elongation factor 1 alpha-like protein [K14416]
- Wdr82 (128712338): COMPASS component SWD2 [K14962]
- Wdr33 (128719526): polyadenylation factor subunit 2 [K15542]
- Ssu72 (128719755): RNA polymerase II subunit A C-terminal domain phosphatase SSU72 [K15544; EC 3.1.3.16]
- Dbp80 (128710381): ATP-dependent RNA helicase DDX19/DBP5 [K18655; EC 5.6.2.7]
- Gle1 (128708612): nucleoporin GLE1 [K18723]
- 128719348: TAR DNA-binding protein 43 [K23600]
